Organism: Alkalisalibacterium limincola. Proteins placed by automatic annotation (unreviewed entries).

Member: methylisocitrate lyase (EC 4.1.3.30). Genes: prpB (FU658_13705, A0A5C8KJC5)
  (2S,3R)-3-hydroxybutane-1,2,3-tricarboxylate = pyruvate + succinate [RHEA:16809]

Pathway: propanoate degradation (organic acid metabolism) in Alkalisalibacterium limincola.
